Organism: Coffea arabica. Proteins placed by automatic annotation (unreviewed entries).

Other members. Genes: LOC113718982 (A0A6P6VAJ1), LOC113739549 (A0A6P6X499), LOC113742652 (A0A6P6XHA9)

Pathway: C4 acid pathway (photosynthesis) in Coffea arabica.
